Organism: Oribacterium parvum ACB1. Proteins placed by automatic annotation (unreviewed entries).

Member: purine-nucleoside phosphorylase (EC 2.4.2.1). Genes: HMPREF9625_01487 (G9WQ54)
  a purine 2'-deoxy-D-ribonucleoside + phosphate = a purine nucleobase + 2-deoxy-alpha-D-ribose 1-phosphate [RHEA:36431]

Pathway: purine nucleoside salvage (purine metabolism) in Oribacterium parvum ACB1.
